1851514.13 (emmamglass/ProbioticsAndWomensHealth): Fatty Acid Degradation
Organism: Scandinavium goeteborgense
11 reactions and 17 genes.
The model file names no subsystems; reactions are grouped by the subsystem or pathway that their identifiers have in BiGG, VMH, KEGG or MetaCyc, so a group may be only a fragment of its pathway.
Gene identifiers with a prefix, such as rlt:Rleg2_2113, appear to be sequence matches in KEGG and can belong to other species.

reaction | equation | compartment | EC | gene rule | PMID
primary_alcohol:NAD+ oxidoreductase | 1-Alcohol + NAD <-> RCHO + NADH + H+ | cytosol | 1.1.1.1, 1.1.1.71 | rlt:Rleg2_2113 or sgoe:A8O29_009995 or nic:DSQ20_07550 or hya:HY04AAS1_1631 or sgoe:A8O29_010765 or sgoe:A8O29_022150 or sgoe:A8O29_011730 | -
Aldehyde:NAD+ oxidoreductase | H2O + NAD + RCHO <-> Fatty acid + NADH + 2 H+ | cytosol | 1.2.1.3, 1.2.1.5 | sgoe:A8O29_004180 | -
Acetyl-Coa C-Acyltransferase, Putative / 3-Ketoacyl-Coa Thiolase, Putative | 2 Acetyl-CoA <-> CoA + Acetoacetyl-CoA | cytosol | 2.3.1.9 | sgoe:A8O29_000490 or sgoe:A8O29_004680 | -
Long-Chain-3-Hydroxyacyl-Coa Dehydrogenase | NAD + (S)-3-Hydroxybutyryl-CoA <-> NADH + H+ + Acetoacetyl-CoA | cytosol | 1.1.1.211, 1.1.1.35 | sgoe:A8O29_006805 or sgoe:A8O29_021490 | -
cis,cis-3,6-Dodecadienoyl-CoA delta3-cis-delta2-trans-isomerase | cis,cis-3,6-Dodecadienoyl-CoA <-> trans,cis-Lauro-2,6-dienoyl-CoA | cytosol | 5.3.3.8 | sgoe:A8O29_021490 | -
Butanoyl-CoA:oxygen 2-oxidoreductase | FAD + Butyryl-CoA <-> Crotonyl-CoA + FADH2 | cytosol | 1.3.3.6, 1.3.8.1, 1.3.99.- | rpy:Y013_03385 or sgoe:A8O29_018395 | -
Probable Enoyl-Coa Hydratase/Isomerase | Crotonyl-CoA + H2O <-> (S)-3-Hydroxybutyryl-CoA | cytosol | 4.2.1.-, 4.2.1.17, 4.2.1.55 | sgoe:A8O29_006805 or fsi:Flexsi_0403 or dex:HWD60_13890 or sgoe:A8O29_021490 or sgoe:A8O29_012305 | -
(S)-3-Hydroxybutanoyl-CoA 3-epimerase | (S)-3-Hydroxybutyryl-CoA <-> (R)-3-Hydroxybutanoyl-CoA | cytosol | 5.1.2.3 | sgoe:A8O29_006805 or sgoe:A8O29_021490 | -
Lauroyl-CoA:(acceptor) 2,3-oxidoreductase | FADH2 + (2E)-Dodecenoyl-CoA -> FAD + Lauroyl-CoA | cytosol | 1.3.3.6, 1.3.99.-, 1.3.99.13 | rpy:Y013_03385 or sgoe:A8O29_018395 | -
Octanoyl-CoA:oxygen 2-oxidoreductase | FADH2 + (2E)-Octenoyl-CoA -> FAD + Octanoyl-CoA | cytosol | 1.3.3.6, 1.3.99.-, 1.3.99.13 | rpy:Y013_03385 or sgoe:A8O29_018395 | -
Decanoyl-CoA:(acceptor) 2,3-oxidoreductase | FADH2 + (2E)-Decenoyl-CoA -> FAD + Decanoyl-CoA | cytosol | 1.3.3.6, 1.3.99.-, 1.3.99.13 | rpy:Y013_03385 or sgoe:A8O29_018395 | -

Genes: rlt:Rleg2_2113, sgoe:A8O29_009995, nic:DSQ20_07550, hya:HY04AAS1_1631, sgoe:A8O29_010765, sgoe:A8O29_022150, sgoe:A8O29_011730, sgoe:A8O29_006805, sgoe:A8O29_021490, fsi:Flexsi_0403, dex:HWD60_13890, sgoe:A8O29_012305, sgoe:A8O29_000490, sgoe:A8O29_004680, sgoe:A8O29_004180, rpy:Y013_03385, sgoe:A8O29_018395